AGORA2 Bacteroides uniformis ERR1022322: Fatty acid synthesis
Organism: Bacteroides uniformis ERR1022322
102 reactions and 13 genes.

1. enoyl-[acyl-carrier-protein] reductase (NADH) (n-C10:0), EC 1.3.1.9
   H+ + NADH + trans-Dec-2-enoyl-[acyl-carrier protein] → Decanoyl-ACP (n-C10:0ACP) + NAD+  (cytosol)
   Genes: ERR1022322.contigs.RAST.CDS.1800

2. 3-oxoacyl-[acyl-carrier-protein] synthase (n-C12:0), EC 2.3.1.41
   Decanoyl-ACP (n-C10:0ACP) + H+ + Malonyl-[acyl-carrier protein] → 3-Oxododecanoyl-[acyl-carrier protein] + acyl carrier protein + CO2  (cytosol)
   Genes: (ERR1022322.contigs.RAST.CDS.3723 or ERR1022322.contigs.RAST.CDS.1397 or ERR1022322.contigs.RAST.CDS.3370) and ERR1022322.contigs.RAST.CDS.684

3. 3-oxoacyl-[acyl-carrier-protein] reductase (n-C12:0), EC 1.1.1.100
   3-Oxododecanoyl-[acyl-carrier protein] + H+ + NADPH ⇌ (R)-3-Hydroxydodecanoyl-[acyl-carrier protein] + NADP+  (cytosol)
   Genes: ERR1022322.contigs.RAST.CDS.1338 or ERR1022322.contigs.RAST.CDS.3369

4. Fatty-acyl-ACP synthase (n-C14:0ACP), reversed
   acyl carrier protein + CO2 + H2O + Myristoyl-ACP (n-C14:0ACP) + 2 NADP+ → Dodecanoyl-ACP (n-C12:0ACP) + 3 H+ + Malonyl-[acyl-carrier protein] + 2 NADPH  (cytosol)

5. 3-oxoacyl-[acyl-carrier-protein] synthase (n-C14:0), EC 2.3.1.41
   Dodecanoyl-ACP (n-C12:0ACP) + H+ + Malonyl-[acyl-carrier protein] → 3-Oxotetradecanoyl-[acyl-carrier protein] + acyl carrier protein + CO2  (cytosol)
   Genes: (ERR1022322.contigs.RAST.CDS.3370 or ERR1022322.contigs.RAST.CDS.1397 or ERR1022322.contigs.RAST.CDS.3723) and ERR1022322.contigs.RAST.CDS.684

6. 3-oxoacyl-[acyl-carrier-protein] reductase (n-C14:0), EC 1.1.1.100
   3-Oxotetradecanoyl-[acyl-carrier protein] + H+ + NADPH ⇌ (R)-3-Hydroxytetradecanoyl-[acyl-carrier protein] + NADP+  (cytosol)
   Genes: ERR1022322.contigs.RAST.CDS.1338 or ERR1022322.contigs.RAST.CDS.3369

7. 3-oxoacyl-[acyl-carrier-protein] synthase (n-C10:0), EC 2.3.1.41
   H+ + Malonyl-[acyl-carrier protein] + Octanoyl-ACP (n-C8:0ACP) → 3-Oxodecanoyl-[acyl-carrier protein] + acyl carrier protein + CO2  (cytosol)
   Genes: (ERR1022322.contigs.RAST.CDS.1397 or ERR1022322.contigs.RAST.CDS.3723 or ERR1022322.contigs.RAST.CDS.3370) and ERR1022322.contigs.RAST.CDS.684

8. 3-oxoacyl-[acyl-carrier-protein] reductase (n-C10:0), EC 1.1.1.100
   3-Oxodecanoyl-[acyl-carrier protein] + H+ + NADPH ⇌ (R)-3-Hydroxydecanoyl-[acyl-carrier protein] + NADP+  (cytosol)
   Genes: ERR1022322.contigs.RAST.CDS.1338 or ERR1022322.contigs.RAST.CDS.3369

9. 10-methyl-undecanoyl-ACPmalonyl-[acyl-carrier-protein] C-acyltransferase (decarboxylating), EC 2.3.1.41
   10-methyl-undecanoyl-ACP + H+ + Malonyl-[acyl-carrier protein] → 12-methyl-3-oxo-tridecanoyl-ACP + acyl carrier protein + CO2  (cytosol)
   Genes: ERR1022322.contigs.RAST.CDS.684 and (ERR1022322.contigs.RAST.CDS.3370 or ERR1022322.contigs.RAST.CDS.1397 or ERR1022322.contigs.RAST.CDS.3723)

10. 12-methyl-3-oxo-tridecanoyl-ACPNADP+ oxidoreductase, EC 1.1.1.100
   12-methyl-3-oxo-tridecanoyl-ACP + H+ + NADPH ⇌ 12-methyl-3-hydroxy-tridecanoyl-ACP + NADP+  (cytosol)
   Genes: ERR1022322.contigs.RAST.CDS.3369 or ERR1022322.contigs.RAST.CDS.1338

11. 10-methyl-dodecanoyl-ACPmalonyl-[acyl-carrier-protein] C-acyltransferase (decarboxylating), EC 2.3.1.41
   10-methyl-dodecanoyl-ACP + H+ + Malonyl-[acyl-carrier protein] → 12-methyl-3-oxo-tetra-decanoyl-ACP + acyl carrier protein + CO2  (cytosol)
   Genes: (ERR1022322.contigs.RAST.CDS.3723 or ERR1022322.contigs.RAST.CDS.1397 or ERR1022322.contigs.RAST.CDS.3370) and ERR1022322.contigs.RAST.CDS.684

12. 12-methyl-3-oxo-tetra-decanoyl-ACPNADP+ oxidoreductase, EC 1.1.1.100
   12-methyl-3-oxo-tetra-decanoyl-ACP + H+ + NADPH ⇌ 12-methyl-3-hydroxy-tetra-decanoyl-ACP + NADP+  (cytosol)
   Genes: ERR1022322.contigs.RAST.CDS.3369 or ERR1022322.contigs.RAST.CDS.1338

13. 12-methyl-3-hydroxy-tetra-decanoyl-ACP hydro-lyase, EC 4.2.1.59
   12-methyl-3-hydroxy-tetra-decanoyl-ACP → 12-methyl-trans-tetra-dec-2-enoyl-ACP + H2O  (cytosol)

14. 12-methyl-trans-tetra-dec-2-enoyl-ACPNAD+ oxidoreductase (A-specific), EC 1.3.1.9
   12-methyl-trans-tetra-dec-2-enoyl-ACP + H+ + NADH → 12-methyl-tetra-decanoyl-ACP + NAD+  (cytosol)
   Genes: ERR1022322.contigs.RAST.CDS.1800

15. 12-methyl-tetra-decanoyl-ACPmalonyl-[acyl-carrier-protein] C-acyltransferase (decarboxylating), EC 2.3.1.41
   12-methyl-tetra-decanoyl-ACP + H+ + Malonyl-[acyl-carrier protein] → 14-methyl-3-oxo-hexa-decanoyl-ACP + acyl carrier protein + CO2  (cytosol)
   Genes: (ERR1022322.contigs.RAST.CDS.3370 or ERR1022322.contigs.RAST.CDS.3723 or ERR1022322.contigs.RAST.CDS.1397) and ERR1022322.contigs.RAST.CDS.684

16. 14-methyl-3-oxo-hexa-decanoyl-ACPNADP+ oxidoreductase, EC 1.1.1.100
   14-methyl-3-oxo-hexa-decanoyl-ACP + H+ + NADPH ⇌ 14-methyl-3-hydroxy-hexa-decanoyl-ACP + NADP+  (cytosol)
   Genes: ERR1022322.contigs.RAST.CDS.3369 or ERR1022322.contigs.RAST.CDS.1338

17. 14-methyl-3-hydroxy-hexa-decanoyl-ACP hydro-lyase, EC 4.2.1.59
   14-methyl-3-hydroxy-hexa-decanoyl-ACP → 14-methyl-trans-hexa-dec-2-enoyl-ACP + H2O  (cytosol)

18. 14-methyl-trans-hexa-dec-2-enoyl-ACPNAD+ oxidoreductase (A-specific), EC 1.3.1.9
   14-methyl-trans-hexa-dec-2-enoyl-ACP + H+ + NADH → 14-methyl-hexa-decanoyl-ACP + NAD+  (cytosol)
   Genes: ERR1022322.contigs.RAST.CDS.1800

19. 11-methyl-dodecanoyl-ACPmalonyl-[acyl-carrier-protein] C-acyltransferase (decarboxylating), EC 2.3.1.41
   11-methyl-dodecanoyl-ACP + H+ + Malonyl-[acyl-carrier protein] → 13-methyl-3-oxo-tetra-decanoyl-ACP + acyl carrier protein + CO2  (cytosol)
   Genes: (ERR1022322.contigs.RAST.CDS.3370 or ERR1022322.contigs.RAST.CDS.1397 or ERR1022322.contigs.RAST.CDS.3723) and ERR1022322.contigs.RAST.CDS.684

20. 13-methyl-3-oxo-tetra-decanoyl-ACPNADP+ oxidoreductase, EC 1.1.1.100
   13-methyl-3-oxo-tetra-decanoyl-ACP + H+ + NADPH ⇌ 13-methyl-3-hydroxy-tetra-decanoyl-ACP + NADP+  (cytosol)
   Genes: ERR1022322.contigs.RAST.CDS.1338 or ERR1022322.contigs.RAST.CDS.3369

21. 13-methyl-3-hydroxy-tetra-decanoyl-ACP hydro-lyase, EC 4.2.1.59
   13-methyl-3-hydroxy-tetra-decanoyl-ACP → 13-methyl-trans-tetra-dec-2-enoyl-ACP + H2O  (cytosol)

22. 13-methyl-trans-tetra-dec-2-enoyl-ACPNAD+ oxidoreductase (A-specific), EC 1.3.1.9
   13-methyl-trans-tetra-dec-2-enoyl-ACP + H+ + NADH → 13-methyl-tetra-decanoyl-ACP + NAD+  (cytosol)
   Genes: ERR1022322.contigs.RAST.CDS.1800

23. 13-methyl-tetra-decanoyl-ACPmalonyl-[acyl-carrier-protein] C-acyltransferase (decarboxylating), EC 2.3.1.41
   13-methyl-tetra-decanoyl-ACP + H+ + Malonyl-[acyl-carrier protein] → 15-methyl-3-oxo-hexa-decanoyl-ACP + acyl carrier protein + CO2  (cytosol)
   Genes: (ERR1022322.contigs.RAST.CDS.3370 or ERR1022322.contigs.RAST.CDS.3723 or ERR1022322.contigs.RAST.CDS.1397) and ERR1022322.contigs.RAST.CDS.684

24. 15-methyl-3-oxo-hexa-decanoyl-ACPNADP+ oxidoreductase, EC 1.1.1.100
   15-methyl-3-oxo-hexa-decanoyl-ACP + H+ + NADPH ⇌ 15-methyl-3-hydroxy-hexa-decanoyl-ACP + NADP+  (cytosol)
   Genes: ERR1022322.contigs.RAST.CDS.3369 or ERR1022322.contigs.RAST.CDS.1338

25. 15-methyl-3-hydroxy-hexa-decanoyl-ACP hydro-lyase, EC 4.2.1.59
   15-methyl-3-hydroxy-hexa-decanoyl-ACP → 15-methyl-trans-hexa-dec-2-enoyl-ACP + H2O  (cytosol)

26. 15-methyl-trans-hexa-dec-2-enoyl-ACPNAD+ oxidoreductase (A-specific), EC 1.3.1.9
   15-methyl-trans-hexa-dec-2-enoyl-ACP + H+ + NADH → 15-methyl-hexa-decanoyl-ACP + NAD+  (cytosol)
   Genes: ERR1022322.contigs.RAST.CDS.1800

27. 12-methyl-tridecanoyl-ACPmalonyl-[acyl-carrier-protein] C-acyltransferase (decarboxylating), EC 2.3.1.41
   12-methyl-tridecanoyl-ACP + H+ + Malonyl-[acyl-carrier protein] → 14-methyl-3-oxo-pentadecanoyl-ACP + acyl carrier protein + CO2  (cytosol)
   Genes: ERR1022322.contigs.RAST.CDS.684 and (ERR1022322.contigs.RAST.CDS.3370 or ERR1022322.contigs.RAST.CDS.1397 or ERR1022322.contigs.RAST.CDS.3723)

28. 14-methyl-3-oxo-pentadecanoyl-ACPNADP+ oxidoreductase, EC 1.1.1.100
   14-methyl-3-oxo-pentadecanoyl-ACP + H+ + NADPH ⇌ 14-methyl-3-hydroxy-pentadecanoyl-ACP + NADP+  (cytosol)
   Genes: ERR1022322.contigs.RAST.CDS.3369 or ERR1022322.contigs.RAST.CDS.1338

29. 3-oxoacyl-[acyl-carrier-protein] synthase (n-C16:0), EC 2.3.1.41
   H+ + Malonyl-[acyl-carrier protein] + Myristoyl-ACP (n-C14:0ACP) → 3-Oxohexadecanoyl-[acyl-carrier protein] + acyl carrier protein + CO2  (cytosol)
   Genes: (ERR1022322.contigs.RAST.CDS.3370 or ERR1022322.contigs.RAST.CDS.1397 or ERR1022322.contigs.RAST.CDS.3723) and ERR1022322.contigs.RAST.CDS.684

30. 3-oxoacyl-[acyl-carrier-protein] reductase (n-C16:0), EC 1.1.1.100
   3-Oxohexadecanoyl-[acyl-carrier protein] + H+ + NADPH ⇌ R-3-hydroxypalmitoyl-[acyl-carrier protein] + NADP+  (cytosol)
   Genes: ERR1022322.contigs.RAST.CDS.3369 or ERR1022322.contigs.RAST.CDS.1338

31. 3-oxoacyl-[acyl-carrier-protein] synthase (n-C18:0), EC 2.3.1.41
   H+ + Malonyl-[acyl-carrier protein] + Palmitoyl-ACP (n-C16:0ACP) → 3-Oxooctadecanoyl-[acyl-carrier protein] + acyl carrier protein + CO2  (cytosol)
   Genes: (ERR1022322.contigs.RAST.CDS.3370 or ERR1022322.contigs.RAST.CDS.3723 or ERR1022322.contigs.RAST.CDS.1397) and ERR1022322.contigs.RAST.CDS.684

32. 3-oxoacyl-[acyl-carrier-protein] reductase (n-C18:0), EC 1.1.1.100
   3-Oxooctadecanoyl-[acyl-carrier protein] + H+ + NADPH ⇌ (R)-3-Hydroxyoctadecanoyl-[acyl-carrier protein] + NADP+  (cytosol)
   Genes: ERR1022322.contigs.RAST.CDS.1338 or ERR1022322.contigs.RAST.CDS.3369

33. 2-methylpropionyl-ACPmalonyl-[acyl-carrier-protein] C-acyltransferase (decarboxylating), EC 2.3.1.41
   2-methylpropionyl-ACP,isobutyryl-ACP + H+ + Malonyl-[acyl-carrier protein] → 4-methyl-3-oxo-pentanoyl-ACP + acyl carrier protein + CO2  (cytosol)
   Genes: (ERR1022322.contigs.RAST.CDS.3370 or ERR1022322.contigs.RAST.CDS.3723 or ERR1022322.contigs.RAST.CDS.1397) and ERR1022322.contigs.RAST.CDS.684

34. 4-methyl-3-oxo-pentanoyl-ACPNADP+ oxidoreductase, EC 1.1.1.100
   4-methyl-3-oxo-pentanoyl-ACP + H+ + NADPH ⇌ 4-methyl-3-hydroxy-pentanoyl-ACP + NADP+  (cytosol)
   Genes: ERR1022322.contigs.RAST.CDS.3369 or ERR1022322.contigs.RAST.CDS.1338

35. 3-methylbutanoyl-ACPmalonyl-[acyl-carrier-protein] C-acyltransferase (decarboxylating), EC 2.3.1.41
   3-methylbutanoyl-ACP,isovaleryl-ACP + H+ + Malonyl-[acyl-carrier protein] → 5-methyl-3-oxo-hexanoyl-ACP + acyl carrier protein + CO2  (cytosol)
   Genes: (ERR1022322.contigs.RAST.CDS.3370 or ERR1022322.contigs.RAST.CDS.3723 or ERR1022322.contigs.RAST.CDS.1397) and ERR1022322.contigs.RAST.CDS.684

36. 5-methyl-3-oxo-hexanoyl-ACPNADP+ oxidoreductase, EC 1.1.1.100
   5-methyl-3-oxo-hexanoyl-ACP + H+ + NADPH ⇌ 5-methyl-3-hydroxy-hexanoyl-ACP + NADP+  (cytosol)
   Genes: ERR1022322.contigs.RAST.CDS.3369 or ERR1022322.contigs.RAST.CDS.1338

37. 5-methyl-3-hydroxy-hexanoyl-ACP hydro-lyase, EC 4.2.1.59
   5-methyl-3-hydroxy-hexanoyl-ACP → 5-methyl-trans-hex-2-enoyl-ACP + H2O  (cytosol)

38. 5-methyl-trans-hex-2-enoyl-ACPNAD+ oxidoreductase (A-specific), EC 1.3.1.9
   5-methyl-trans-hex-2-enoyl-ACP + H+ + NADH → 5-methyl-hexanoyl-ACP + NAD+  (cytosol)
   Genes: ERR1022322.contigs.RAST.CDS.1800

39. 5-methyl-hexanoyl-ACPmalonyl-[acyl-carrier-protein] C-acyltransferase (decarboxylating), EC 2.3.1.41
   5-methyl-hexanoyl-ACP + H+ + Malonyl-[acyl-carrier protein] → 7-methyl-3-oxo-octanoyl-ACP + acyl carrier protein + CO2  (cytosol)
   Genes: ERR1022322.contigs.RAST.CDS.684 and (ERR1022322.contigs.RAST.CDS.3370 or ERR1022322.contigs.RAST.CDS.1397 or ERR1022322.contigs.RAST.CDS.3723)

40. 7-methyl-3-oxo-octanoyl-ACPNADP+ oxidoreductase, EC 1.1.1.100
   7-methyl-3-oxo-octanoyl-ACP + H+ + NADPH ⇌ 7-methyl-3-hydroxy-octanoyl-ACP + NADP+  (cytosol)
   Genes: ERR1022322.contigs.RAST.CDS.1338 or ERR1022322.contigs.RAST.CDS.3369

41. 7-methyl-3-hydroxy-octanoyl-ACP hydro-lyase, EC 4.2.1.59
   7-methyl-3-hydroxy-octanoyl-ACP → 7-methyl-trans-oct-2-enoyl-ACP + H2O  (cytosol)

42. 7-methyl-trans-oct-2-enoyl-ACPNAD+ oxidoreductase (A-specific), EC 1.3.1.9
   7-methyl-trans-oct-2-enoyl-ACP + H+ + NADH → 7-methyl-octanoyl-ACP + NAD+  (cytosol)
   Genes: ERR1022322.contigs.RAST.CDS.1800

43. 7-methyl-octanoyl-ACPmalonyl-[acyl-carrier-protein] C-acyltransferase (decarboxylating), EC 2.3.1.41
   7-methyl-octanoyl-ACP + H+ + Malonyl-[acyl-carrier protein] → 9-methyl-3-oxo-decanoyl-ACP + acyl carrier protein + CO2  (cytosol)
   Genes: ERR1022322.contigs.RAST.CDS.684 and (ERR1022322.contigs.RAST.CDS.3370 or ERR1022322.contigs.RAST.CDS.3723 or ERR1022322.contigs.RAST.CDS.1397)

44. 9-methyl-3-oxo-decanoyl-ACPNADP+ oxidoreductase, EC 1.1.1.100
   9-methyl-3-oxo-decanoyl-ACP + H+ + NADPH ⇌ 9-methyl-3-hydroxy-decanoyl-ACP + NADP+  (cytosol)
   Genes: ERR1022322.contigs.RAST.CDS.3369 or ERR1022322.contigs.RAST.CDS.1338

45. 9-methyl-3-hydroxy-decanoyl-ACP hydro-lyase, EC 4.2.1.59
   9-methyl-3-hydroxy-decanoyl-ACP → 9-methyl-trans-dec-2-enoyl-ACP + H2O  (cytosol)

46. 9-methyl-trans-dec-2-enoyl-ACPNAD+ oxidoreductase (A-specific), EC 1.3.1.9
   9-methyl-trans-dec-2-enoyl-ACP + H+ + NADH → 9-methyl-decanoyl-ACP + NAD+  (cytosol)
   Genes: ERR1022322.contigs.RAST.CDS.1800

47. 9-methyl-decanoyl-ACPmalonyl-[acyl-carrier-protein] C-acyltransferase (decarboxylating), EC 2.3.1.41
   9-methyl-decanoyl-ACP + H+ + Malonyl-[acyl-carrier protein] → 11-methyl-3-oxo-dodecanoyl-ACP + acyl carrier protein + CO2  (cytosol)
   Genes: (ERR1022322.contigs.RAST.CDS.3723 or ERR1022322.contigs.RAST.CDS.1397 or ERR1022322.contigs.RAST.CDS.3370) and ERR1022322.contigs.RAST.CDS.684

48. 11-methyl-3-oxo-dodecanoyl-ACPNADP+ oxidoreductase, EC 1.1.1.100
   11-methyl-3-oxo-dodecanoyl-ACP + H+ + NADPH ⇌ 11-methyl-3-hydroxy-dodecanoyl-ACP + NADP+  (cytosol)
   Genes: ERR1022322.contigs.RAST.CDS.3369 or ERR1022322.contigs.RAST.CDS.1338

49. 11-methyl-3-hydroxy-dodecanoyl-ACP hydro-lyase, EC 4.2.1.59
   11-methyl-3-hydroxy-dodecanoyl-ACP → 11-methyl-trans-dodec-2-enoyl-ACP + H2O  (cytosol)

50. 11-methyl-trans-dodec-2-enoyl-ACPNAD+ oxidoreductase (A-specific), EC 1.3.1.9
   11-methyl-trans-dodec-2-enoyl-ACP + H+ + NADH → 11-methyl-dodecanoyl-ACP + NAD+  (cytosol)
   Genes: ERR1022322.contigs.RAST.CDS.1800

51. 4-methyl-3-oxo-hexanoyl-ACPmalonyl-[acyl-carrier-protein] C-acyltransferase (decarboxylating), EC 2.3.1.41
   2-methylbutanoyl-ACP,2-methylbutyryl-ACP + H+ + Malonyl-[acyl-carrier protein] → 4-methyl-3-oxo-hexanoyl-ACP + acyl carrier protein + CO2  (cytosol)
   Genes: (ERR1022322.contigs.RAST.CDS.3723 or ERR1022322.contigs.RAST.CDS.1397 or ERR1022322.contigs.RAST.CDS.3370) and ERR1022322.contigs.RAST.CDS.684

52. 4-methyl-3-oxo-hexanoyl-ACPNADP+ oxidoreductase, EC 1.1.1.100
   4-methyl-3-oxo-hexanoyl-ACP + H+ + NADPH ⇌ 4-methyl-3-hydroxy-hexanoyl-ACP + NADP+  (cytosol)
   Genes: ERR1022322.contigs.RAST.CDS.1338 or ERR1022322.contigs.RAST.CDS.3369

53. 4-methyl-3-hydroxy-hexanoyl-ACP hydro-lyase, EC 4.2.1.59
   4-methyl-3-hydroxy-hexanoyl-ACP → 4-methyl-trans-hex-2-enoyl-ACP + H2O  (cytosol)

54. 4-methyl-trans-hex-2-enoyl-ACPNAD+ oxidoreductase (A-specific), EC 1.3.1.9
   4-methyl-trans-hex-2-enoyl-ACP + H+ + NADH → 4-methyl-hexanoyl-ACP + NAD+  (cytosol)
   Genes: ERR1022322.contigs.RAST.CDS.1800

55. 4-methyl-hexanoyl-ACPmalonyl-[acyl-carrier-protein] C-acyltransferase (decarboxylating), EC 2.3.1.41
   4-methyl-hexanoyl-ACP + H+ + Malonyl-[acyl-carrier protein] → 6-methyl-3-oxo-octanoyl-ACP + acyl carrier protein + CO2  (cytosol)
   Genes: (ERR1022322.contigs.RAST.CDS.3370 or ERR1022322.contigs.RAST.CDS.3723 or ERR1022322.contigs.RAST.CDS.1397) and ERR1022322.contigs.RAST.CDS.684

56. 6-methyl-3-oxo-octanoyl-ACPNADP+ oxidoreductase, EC 1.1.1.100
   6-methyl-3-oxo-octanoyl-ACP + H+ + NADPH ⇌ 6-methyl-3-hydroxy-octanoyl-ACP + NADP+  (cytosol)
   Genes: ERR1022322.contigs.RAST.CDS.1338 or ERR1022322.contigs.RAST.CDS.3369

57. 6-methyl-3-hydroxy-octanoyl-ACP hydro-lyase, EC 4.2.1.59
   6-methyl-3-hydroxy-octanoyl-ACP → 6-methyl-trans-oct-2-enoyl-ACP + H2O  (cytosol)

58. 6-methyl-trans-oct-2-enoyl-ACPNAD+ oxidoreductase (A-specific), EC 1.3.1.9
   6-methyl-trans-oct-2-enoyl-ACP + H+ + NADH → 6-methyl-octanoyl-ACP + NAD+  (cytosol)
   Genes: ERR1022322.contigs.RAST.CDS.1800

59. 6-methyl-octanoyl-ACPmalonyl-[acyl-carrier-protein] C-acyltransferase (decarboxylating), EC 2.3.1.41
   6-methyl-octanoyl-ACP + H+ + Malonyl-[acyl-carrier protein] → 8-methyl-3-oxo-decanoyl-ACP + acyl carrier protein + CO2  (cytosol)
   Genes: ERR1022322.contigs.RAST.CDS.684 and (ERR1022322.contigs.RAST.CDS.3723 or ERR1022322.contigs.RAST.CDS.1397 or ERR1022322.contigs.RAST.CDS.3370)

60. 8-methyl-3-oxo-decanoyl-ACPNADP+ oxidoreductase, EC 1.1.1.100
   8-methyl-3-oxo-decanoyl-ACP + H+ + NADPH ⇌ 8-methyl-3-hydroxy-decanoyl-ACP + NADP+  (cytosol)
   Genes: ERR1022322.contigs.RAST.CDS.1338 or ERR1022322.contigs.RAST.CDS.3369

61. 8-methyl-3-hydroxy-decanoyl-ACP hydro-lyase, EC 4.2.1.59
   8-methyl-3-hydroxy-decanoyl-ACP → 8-methyl-trans-dec-2-enoyl-ACP + H2O  (cytosol)

62. 8-methyl-trans-dec-2-enoyl-ACPNAD+ oxidoreductase (A-specific), EC 1.3.1.9
   8-methyl-trans-dec-2-enoyl-ACP + H+ + NADH → 8-methyl-decanoyl-ACP + NAD+  (cytosol)
   Genes: ERR1022322.contigs.RAST.CDS.1800

63. 8-methyl-decanoyl-ACPmalonyl-[acyl-carrier-protein] C-acyltransferase (decarboxylating), EC 2.3.1.41
   8-methyl-decanoyl-ACP + H+ + Malonyl-[acyl-carrier protein] → 10-methyl-3-oxo-dodecanoyl-ACP + acyl carrier protein + CO2  (cytosol)
   Genes: ERR1022322.contigs.RAST.CDS.684 and (ERR1022322.contigs.RAST.CDS.3723 or ERR1022322.contigs.RAST.CDS.1397 or ERR1022322.contigs.RAST.CDS.3370)

64. 10-methyl-3-oxo-dodecanoyl-ACPNADP+ oxidoreductase, EC 1.1.1.100
   10-methyl-3-oxo-dodecanoyl-ACP + H+ + NADPH ⇌ 10-methyl-3-hydroxy-dodecanoyl-ACP + NADP+  (cytosol)
   Genes: ERR1022322.contigs.RAST.CDS.1338 or ERR1022322.contigs.RAST.CDS.3369

65. 10-methyl-3-hydroxy-dodecanoyl-ACP hydro-lyase, EC 4.2.1.59
   10-methyl-3-hydroxy-dodecanoyl-ACP → 10-methyl-trans-dodec-2-enoyl-ACP + H2O  (cytosol)

66. 10-methyl-trans-dodec-2-enoyl-ACPNAD+ oxidoreductase (A-specific), EC 1.3.1.9
   10-methyl-trans-dodec-2-enoyl-ACP + H+ + NADH → 10-methyl-dodecanoyl-ACP + NAD+  (cytosol)
   Genes: ERR1022322.contigs.RAST.CDS.1800

67. 4-methyl-pentanoyl-ACPmalonyl-[acyl-carrier-protein] C-acyltransferase (decarboxylating), EC 2.3.1.41
   4-methyl-pentanoyl-ACP + H+ + Malonyl-[acyl-carrier protein] → 6-methyl-3-oxo-heptanoyl-ACP + acyl carrier protein + CO2  (cytosol)
   Genes: (ERR1022322.contigs.RAST.CDS.3370 or ERR1022322.contigs.RAST.CDS.1397 or ERR1022322.contigs.RAST.CDS.3723) and ERR1022322.contigs.RAST.CDS.684

68. 6-methyl-3-oxo-heptanoyl-ACPNADP+ oxidoreductase, EC 1.1.1.100
   6-methyl-3-oxo-heptanoyl-ACP + H+ + NADPH ⇌ 6-methyl-3-hydroxy-heptanoyl-ACP + NADP+  (cytosol)
   Genes: ERR1022322.contigs.RAST.CDS.1338 or ERR1022322.contigs.RAST.CDS.3369

69. 3-oxoacyl-[acyl-carrier-protein] synthase (n-C6:0), EC 2.3.1.41
   Butyryl-ACP (n-C4:0ACP) + H+ + Malonyl-[acyl-carrier protein] → 3-Oxohexanoyl-[acyl-carrier protein] + acyl carrier protein + CO2  (cytosol)
   Genes: ERR1022322.contigs.RAST.CDS.684 and (ERR1022322.contigs.RAST.CDS.3370 or ERR1022322.contigs.RAST.CDS.1397 or ERR1022322.contigs.RAST.CDS.3723)

70. 3-oxoacyl-[acyl-carrier-protein] reductase (n-C6:0), EC 1.1.1.100
   3-Oxohexanoyl-[acyl-carrier protein] + H+ + NADPH ⇌ (R)-3-Hydroxyhexanoyl-[acyl-carrier protein] + NADP+  (cytosol)
   Genes: ERR1022322.contigs.RAST.CDS.1338 or ERR1022322.contigs.RAST.CDS.3369

71. 6-methyl-heptanoyl-ACPmalonyl-[acyl-carrier-protein] C-acyltransferase (decarboxylating), EC 2.3.1.41
   6-methyl-heptanoyl-ACP + H+ + Malonyl-[acyl-carrier protein] → 8-methyl-3-oxo-nonanoyl-ACP + acyl carrier protein + CO2  (cytosol)
   Genes: ERR1022322.contigs.RAST.CDS.684 and (ERR1022322.contigs.RAST.CDS.3723 or ERR1022322.contigs.RAST.CDS.1397 or ERR1022322.contigs.RAST.CDS.3370)

72. 8-methyl-3-oxo-nonanoyl-ACPNADP+ oxidoreductase, EC 1.1.1.100
   8-methyl-3-oxo-nonanoyl-ACP + H+ + NADPH ⇌ 8-methyl-3-hydroxy-nonanoyl-ACP + NADP+  (cytosol)
   Genes: ERR1022322.contigs.RAST.CDS.3369 or ERR1022322.contigs.RAST.CDS.1338

73. 3-oxoacyl-[acyl-carrier-protein] synthase (n-C8:0), EC 2.3.1.41
   H+ + Hexanoyl-ACP (n-C6:0ACP) + Malonyl-[acyl-carrier protein] → 3-Oxooctanoyl-[acyl-carrier protein] + acyl carrier protein + CO2  (cytosol)
   Genes: (ERR1022322.contigs.RAST.CDS.3723 or ERR1022322.contigs.RAST.CDS.1397 or ERR1022322.contigs.RAST.CDS.3370) and ERR1022322.contigs.RAST.CDS.684

74. 3-oxoacyl-[acyl-carrier-protein] reductase (n-C8:0), EC 1.1.1.100
   3-Oxooctanoyl-[acyl-carrier protein] + H+ + NADPH ⇌ (R)-3-Hydroxyoctanoyl-[acyl-carrier protein] + NADP+  (cytosol)
   Genes: ERR1022322.contigs.RAST.CDS.1338 or ERR1022322.contigs.RAST.CDS.3369

75. 8-methyl-nonanoyl-ACPmalonyl-[acyl-carrier-protein] C-acyltransferase (decarboxylating), EC 2.3.1.41
   8-methyl-nonanoyl-ACP + H+ + Malonyl-[acyl-carrier protein] → 10-methyl-3-oxo-undecanoyl-ACP + acyl carrier protein + CO2  (cytosol)
   Genes: ERR1022322.contigs.RAST.CDS.684 and (ERR1022322.contigs.RAST.CDS.3370 or ERR1022322.contigs.RAST.CDS.3723 or ERR1022322.contigs.RAST.CDS.1397)

76. 10-methyl-3-oxo-undecanoyl-ACPNADP+ oxidoreductase, EC 1.1.1.100
   10-methyl-3-oxo-undecanoyl-ACP + H+ + NADPH ⇌ 10-methyl-3-hydroxy-undecanoyl-ACP + NADP+  (cytosol)
   Genes: ERR1022322.contigs.RAST.CDS.3369 or ERR1022322.contigs.RAST.CDS.1338

77. beta-ketoacyl-ACP synthase, EC 2.3.1.41
   Acetyl-ACP + H+ + Malonyl-[acyl-carrier protein] → acyl carrier protein + Acetoacetyl-ACP + CO2  (cytosol)
   Genes: (ERR1022322.contigs.RAST.CDS.3370 or ERR1022322.contigs.RAST.CDS.1397 or ERR1022322.contigs.RAST.CDS.3723) and ERR1022322.contigs.RAST.CDS.684

78. 3-oxoacyl-[acyl-carrier-protein] reductase (n-C4:0), EC 1.1.1.100
   Acetoacetyl-ACP + H+ + NADPH ⇌ (3R)-3-Hydroxyacyl-[acyl-carrier protein] + NADP+  (cytosol)
   Genes: ERR1022322.contigs.RAST.CDS.3369 or ERR1022322.contigs.RAST.CDS.1338

79. 10-methyl-trans-undec-2-enoyl-ACPNAD+ oxidoreductase (A-specific), EC 1.3.1.9
   10-methyl-trans-undec-2-enoyl-ACP + H+ + NADH → 10-methyl-undecanoyl-ACP + NAD+  (cytosol)
   Genes: ERR1022322.contigs.RAST.CDS.1800

80. enoyl-[acyl-carrier-protein] reductase (NADH) (n-C12:0), EC 1.3.1.9
   H+ + NADH + trans-Dodec-2-enoyl-[acyl-carrier protein] → Dodecanoyl-ACP (n-C12:0ACP) + NAD+  (cytosol)
   Genes: ERR1022322.contigs.RAST.CDS.1800

81. 12-methyl-trans-tridec-2-enoyl-ACPNAD+ oxidoreductase (A-specific), EC 1.3.1.9
   12-methyl-trans-tridec-2-enoyl-ACP + H+ + NADH → 12-methyl-tridecanoyl-ACP + NAD+  (cytosol)
   Genes: ERR1022322.contigs.RAST.CDS.1800

82. enoyl-[acyl-carrier-protein] reductase (NADH) (n-C14:0), EC 1.3.1.9
   H+ + NADH + trans-Tetradec-2-enoyl-[acyl-carrier protein] → Myristoyl-ACP (n-C14:0ACP) + NAD+  (cytosol)
   Genes: ERR1022322.contigs.RAST.CDS.1800

83. 14-methyl-trans-pentadec-2-enoyl-ACPNAD+ oxidoreductase (A-specific), EC 1.3.1.9
   14-methyl-trans-pentadec-2-enoyl-ACP + H+ + NADH → 14-methyl-pentadecanoyl-ACP + NAD+  (cytosol)
   Genes: ERR1022322.contigs.RAST.CDS.1800

84. enoyl-[acyl-carrier-protein] reductase (NADH) (n-C16:0), EC 1.3.1.9
   H+ + NADH + trans-Hexadec-2-enoyl-[acyl-carrier protein] → NAD+ + Palmitoyl-ACP (n-C16:0ACP)  (cytosol)
   Genes: ERR1022322.contigs.RAST.CDS.1800

85. enoyl-[acyl-carrier-protein] reductase (NADH) (n-C18:0), EC 1.3.1.9
   H+ + NADH + trans-octadec-2-enoyl-[acyl-carrier protein] → NAD+ + Octadecanoyl-ACP (n-C18:0ACP)  (cytosol)
   Genes: ERR1022322.contigs.RAST.CDS.1800

86. enoyl-[acyl-carrier-protein] reductase (NADH) (n-C4:0), EC 1.3.1.9
   But-2-enoyl-[acyl-carrier protein] + H+ + NADH → Butyryl-ACP (n-C4:0ACP) + NAD+  (cytosol)
   Genes: ERR1022322.contigs.RAST.CDS.1800

87. 4-methyl-trans-pent-2-enoyl-ACPNAD+ oxidoreductase (A-specific), EC 1.3.1.9
   4-methyl-trans-pent-2-enoyl-ACP + H+ + NADH → 4-methyl-pentanoyl-ACP + NAD+  (cytosol)
   Genes: ERR1022322.contigs.RAST.CDS.1800

88. enoyl-[acyl-carrier-protein] reductase (NADH) (n-C6:0), EC 1.3.1.9
   H+ + NADH + trans-Hex-2-enoyl-[acyl-carrier protein] → Hexanoyl-ACP (n-C6:0ACP) + NAD+  (cytosol)
   Genes: ERR1022322.contigs.RAST.CDS.1800

89. 6-methyl-trans-hept-2-enoyl-ACPNAD+ oxidoreductase (A-specific), EC 1.3.1.9
   6-methyl-trans-hept-2-enoyl-ACP + H+ + NADH → 6-methyl-heptanoyl-ACP + NAD+  (cytosol)
   Genes: ERR1022322.contigs.RAST.CDS.1800

90. enoyl-[acyl-carrier-protein] reductase (NADH) (n-C8:0), EC 1.3.1.9
   H+ + NADH + trans-Oct-2-enoyl-[acyl-carrier protein] → NAD+ + Octanoyl-ACP (n-C8:0ACP)  (cytosol)
   Genes: ERR1022322.contigs.RAST.CDS.1800

91. 8-methyl-trans-non-2-enoyl-ACPNAD+ oxidoreductase (A-specific), EC 1.3.1.9
   8-methyl-trans-non-2-enoyl-ACP + H+ + NADH → 8-methyl-nonanoyl-ACP + NAD+  (cytosol)
   Genes: ERR1022322.contigs.RAST.CDS.1800

92. Fatty-Acid- Coenzyme A Ligase (Tetradecanoate), EC 6.2.1.3
   ATP + CoA + tetradecanoate (n-C14:0) → AMP + Diphosphate + Tetradecanoyl-CoA (n-C14:0CoA)  (cytosol)
   Genes: ERR1022322.contigs.RAST.CDS.2451 or ERR1022322.contigs.RAST.CDS.4114 or ERR1022322.contigs.RAST.CDS.3331 or ERR1022322.contigs.RAST.CDS.3643 or ERR1022322.contigs.RAST.CDS.3367 or ERR1022322.contigs.RAST.CDS.1936

93. C160 Fatty Acid Activation, EC 6.2.1.3
   ATP + CoA + Hexadecanoate (n-C16:0) → AMP + Palmitoyl-CoA (n-C16:0CoA) + Diphosphate  (cytosol)
   Genes: ERR1022322.contigs.RAST.CDS.3331 or ERR1022322.contigs.RAST.CDS.3643 or ERR1022322.contigs.RAST.CDS.4114 or ERR1022322.contigs.RAST.CDS.2451 or ERR1022322.contigs.RAST.CDS.1936 or ERR1022322.contigs.RAST.CDS.3367

94. Fatty-Acid- Coenzyme A Ligase (Hexadecenoate)
   ATP + CoA + Hexadecenoate (n-C16:1) ⇌ AMP + Hexadecenoyl-CoA (n-C16:1CoA) + Diphosphate  (cytosol)
   Genes: ERR1022322.contigs.RAST.CDS.1936 or ERR1022322.contigs.RAST.CDS.3367 or ERR1022322.contigs.RAST.CDS.3331 or ERR1022322.contigs.RAST.CDS.3643 or ERR1022322.contigs.RAST.CDS.4114 or ERR1022322.contigs.RAST.CDS.2451

95. C180 Fatty Acid Activation, EC 6.2.1.3
   ATP + CoA + octadecanoate (n-C18:0) → AMP + Diphosphate + Stearoyl-CoA (n-C18:0CoA)  (cytosol)
   Genes: ERR1022322.contigs.RAST.CDS.1936 or ERR1022322.contigs.RAST.CDS.3367 or ERR1022322.contigs.RAST.CDS.4114 or ERR1022322.contigs.RAST.CDS.3643 or ERR1022322.contigs.RAST.CDS.3331 or ERR1022322.contigs.RAST.CDS.2451

96. C181 Fatty Acid Activation, EC 6.2.1.3
   ATP + CoA + octadecenoate (n-C18:1) → AMP + Octadecenoyl-CoA (n-C18:1CoA) + Diphosphate  (cytosol)
   Genes: ERR1022322.contigs.RAST.CDS.3331 or ERR1022322.contigs.RAST.CDS.3643 or ERR1022322.contigs.RAST.CDS.4114 or ERR1022322.contigs.RAST.CDS.2451 or ERR1022322.contigs.RAST.CDS.1936 or ERR1022322.contigs.RAST.CDS.3367

97. fatty-acid--CoA ligase (ANTEISO15), EC 6.2.1.3
   ATP + CoA + Fatty acid (Anteiso-C15:0) ⇌ fa4coa,Anteiso-C15:0 CoA Anteisopentadecanoyl-CoA + AMP + Diphosphate  (cytosol)
   Genes: ERR1022322.contigs.RAST.CDS.4114 or ERR1022322.contigs.RAST.CDS.3643 or ERR1022322.contigs.RAST.CDS.3331 or ERR1022322.contigs.RAST.CDS.2451 or ERR1022322.contigs.RAST.CDS.1936 or ERR1022322.contigs.RAST.CDS.3367

98. fatty-acid--CoA ligase (ANTEISO17), EC 6.2.1.3
   ATP + CoA + Fatty acid (Anteiso-C17:0) ⇌ fa12coa,Anteiso-C17:0 CoA Anteisoheptadecanoyl-CoA + AMP + Diphosphate  (cytosol)
   Genes: ERR1022322.contigs.RAST.CDS.4114 or ERR1022322.contigs.RAST.CDS.3643 or ERR1022322.contigs.RAST.CDS.3331 or ERR1022322.contigs.RAST.CDS.2451 or ERR1022322.contigs.RAST.CDS.1936 or ERR1022322.contigs.RAST.CDS.3367

99. fatty-acid--CoA ligase (ISO14), EC 6.2.1.3
   ATP + CoA + Fatty acid (Iso-C14:0) ⇌ AMP + fa1coa,Iso-C14:0 CoA Isotetradecanoyl-CoA + Diphosphate  (cytosol)
   Genes: ERR1022322.contigs.RAST.CDS.3367 or ERR1022322.contigs.RAST.CDS.1936 or ERR1022322.contigs.RAST.CDS.2451 or ERR1022322.contigs.RAST.CDS.4114 or ERR1022322.contigs.RAST.CDS.3643 or ERR1022322.contigs.RAST.CDS.3331

100. fatty-acid--CoA ligase (ISO15), EC 6.2.1.3
   ATP + CoA + Fatty acid (Iso-C15:0) ⇌ AMP + fa3coa,Iso-C15:0 CoA Isopentadecanoyl-CoA + Diphosphate  (cytosol)
   Genes: ERR1022322.contigs.RAST.CDS.4114 or ERR1022322.contigs.RAST.CDS.3643 or ERR1022322.contigs.RAST.CDS.3331 or ERR1022322.contigs.RAST.CDS.2451 or ERR1022322.contigs.RAST.CDS.1936 or ERR1022322.contigs.RAST.CDS.3367

101. fatty-acid--CoA ligase (ISO16), EC 6.2.1.3
   ATP + CoA + Fatty acid (iso-C16:0) ⇌ AMP + fa6coa,Iso-C16:0 CoA Isohexadecanoyl-CoA + Diphosphate  (cytosol)
   Genes: ERR1022322.contigs.RAST.CDS.4114 or ERR1022322.contigs.RAST.CDS.3331 or ERR1022322.contigs.RAST.CDS.3643 or ERR1022322.contigs.RAST.CDS.2451 or ERR1022322.contigs.RAST.CDS.1936 or ERR1022322.contigs.RAST.CDS.3367

102. fatty-acid--CoA ligase (ISO17), EC 6.2.1.3
   ATP + CoA + Fatty acid (Iso-C17:0) ⇌ AMP + fa11coa, Iso-C17:0 CoA Isoheptadecanoyl-CoA + Diphosphate  (cytosol)
   Genes: ERR1022322.contigs.RAST.CDS.4114 or ERR1022322.contigs.RAST.CDS.3331 or ERR1022322.contigs.RAST.CDS.3643 or ERR1022322.contigs.RAST.CDS.2451 or ERR1022322.contigs.RAST.CDS.1936 or ERR1022322.contigs.RAST.CDS.3367